Pathway: Naphthalene degradation - Methanobrevibacter sp. YE315
KEGG pathway meye00626
Organism: Methanobrevibacter sp. YE315 (Prokaryotes > Archaea > Methanobacteriota > Methanobrevibacter)
Derived from the reference map by orthology, which does not show that the pathway is active here.
Class: Metabolism > Xenobiotics biodegradation and metabolism

[Reactions]
1-Hydroxymethylnaphthalene => 1-Naphthaldehyde. 1-Hydroxymethylnaphthalene + NAD+ <=> 1-Naphthaldehyde + NADH + H+ (R06917, EC 1.1.1.1). Catalysed by alcohol dehydrogenase, propanol-preferring: TL18_05985.
(2-Naphthyl)methanol => 2-Naphthaldehyde. (2-Naphthyl)methanol + NAD+ <=> 2-Naphthaldehyde + NADH + H+ (R06927, EC 1.1.1.1). Catalysed by alcohol dehydrogenase, propanol-preferring: TL18_05985.
